Organism: Niastella koreensis GR20-10, genome GCF_000246855.1 (Bacteroidota); 9 of 11 orthologous groups of one pathway present.

- Gdh, Glucose 1-dehydrogenase (COG1063; EC 1.1.1.47): NIAKO_RS09275 (WP_014218160.1, 347 aa), NIAKO_RS31900 (WP_014222617.1, 336 aa)
  (1) D-glucose + NADP(+) = D-glucono-1,5-lactone + NADPH + H(+). (2) D-glucose + NAD(+) = D-glucono-1,5-lactone + NADH + H(+)
- Gld, Glucose 1-dehydrogenase (COG2303; EC 1.1.5.9): NIAKO_RS12925 (WP_014218878.1, 580 aa), NIAKO_RS23320 (WP_014220914.1, 576 aa), NIAKO_RS30770 (WP_014222388.1, 571 aa), NIAKO_RS30775 (WP_014222389.1, 559 aa), NIAKO_RS33355 (WP_165761218.1, 493 aa)
  a quinone + D-glucose = D-glucono-1,5-lactone + a quinol
- Gnl, Gluconolactonase (COG3386; EC 3.1.1.17): NIAKO_RS03335 (WP_014216982.1, 304 aa), NIAKO_RS09960 (WP_014218290.1, 299 aa), NIAKO_RS12680 (WP_014218827.1, 275 aa), NIAKO_RS15335 (WP_242675452.1, 373 aa), NIAKO_RS15780 (WP_014219450.1, 500 aa), NIAKO_RS18595 (WP_049815565.1, 266 aa), NIAKO_RS20880 (WP_014220438.1, 382 aa)
  D-glucono-1,5-lactone + H2O = D-gluconate + H(+)
- GntF, Gluconate kinase (COG1070; EC 2.7.1.12): NIAKO_RS04720 (WP_014217258.1, 492 aa), NIAKO_RS13940 (WP_014219087.1, 527 aa), NIAKO_RS17280 (WP_014219728.1, 485 aa), NIAKO_RS17285 (WP_014219729.1, 481 aa), NIAKO_RS17985 (WP_014219869.1, 462 aa), NIAKO_RS21770 (WP_014220611.1, 501 aa)
  D-gluconate + ATP = 6-phospho-D-gluconate + ADP + H(+)
- Gad, Gluconate dehydratase (COG4948; EC 4.2.1.39): NIAKO_RS12625 (WP_014218815.1, 341 aa), NIAKO_RS13235 (WP_014218941.1, 435 aa), NIAKO_RS13915 (WP_014219082.1, 423 aa), NIAKO_RS13930 (WP_014219085.1, 491 aa), NIAKO_RS18510 (WP_014219972.1, 407 aa), NIAKO_RS18565 (WP_014219982.1, 392 aa), NIAKO_RS22855 (WP_014220822.1, 366 aa)
  D-gluconate = 2-dehydro-3-deoxy-D-gluconate + H2O
- CutA, Glyceraldehyde dehydrogenase large chain (COG1529; EC 1.2.99.8): NIAKO_RS02690 (WP_014216856.1, 721 aa), NIAKO_RS03885 (WP_014217092.1, 794 aa), NIAKO_RS15090 (WP_014219314.1, 720 aa), NIAKO_RS17515 (WP_014219774.1, 710 aa), NIAKO_RS25350 (WP_014221308.1, 790 aa), NIAKO_RS28895 (WP_014222012.1, 723 aa)
  D-glyceraldehyde + A + H2O = (R)-glycerate + AH2 + H(+)
- CutB, Glyceraldehyde dehydrogenase medium chain (COG1319; EC 1.2.99.8): NIAKO_RS03880 (WP_014217091.1, 278 aa), NIAKO_RS25360 (WP_014221310.1, 289 aa)
  D-glyceraldehyde + A + H2O = (R)-glycerate + AH2 + H(+)
- CutC, Glyceraldehyde dehydrogenase small chain (COG2080; EC 1.2.99.8): NIAKO_RS02695 (WP_014216857.1, 159 aa), NIAKO_RS03890 (WP_014217093.1, 161 aa), NIAKO_RS15085 (WP_014219313.1, 156 aa), NIAKO_RS17510 (WP_014219773.1, 154 aa), NIAKO_RS25355 (WP_014221309.1, 168 aa), NIAKO_RS28890 (WP_014222011.1, 156 aa)
  D-glyceraldehyde + A + H2O = (R)-glycerate + AH2 + H(+)
- GckA, Glycerate 2-kinase (COG2379; EC 2.7.1.165): NIAKO_RS36075 (WP_014223458.1, 438 aa)
  (R)-glycerate + ATP = (2R)-2-phosphoglycerate + ADP + H(+)
Not found in this genome: GntK (COG3265), GarK (COG1929)

Pathway or system: Non-phosphorylated Entner-Doudoroff pathway.
